L-arginine degradation via AST pathway in Vibrio azureus NBRC 104587

Class: Amino-acid degradation. Proteins placed by automatic annotation (unreviewed entries).

Sub-pathway: L-glutamate and succinate from L-arginine
Step 4 of 5: succinylglutamate-semialdehyde dehydrogenase (EC 1.2.1.71). Genes: astD (VAZ01S_063_00230, U3AV82)
  N-succinyl-L-glutamate 5-semialdehyde + NAD(+) + H2O = N-succinyl-L-glutamate + NADH + 2 H(+) [RHEA:10812]
Step 5 of 5: succinylglutamate desuccinylase (EC 3.5.1.96). Genes: astE (VAZ01S_007_00020, U3AKH8)
  N-succinyl-L-glutamate + H2O = L-glutamate + succinate [RHEA:15169]
